A KEGG organism pathway
Organism: Sturnus vulgaris (common starling) (Eukaryotes > Animals > Birds > Passeriformes)
Derived from the reference map by orthology, which does not show that the pathway is active here.

[Reaction sequence 1]
1. Choline => Choline phosphate. ATP + Choline <=> ADP + Choline phosphate (R01021, EC 2.7.1.32). Catalysed by choline/ethanolamine kinase: CHKA (106851551), CHKB (106862015).
2. Choline phosphate => CDP-choline. CTP + Choline phosphate <=> Diphosphate + CDP-choline (R01890, EC 2.7.7.15). Catalysed by choline-phosphate cytidylyltransferase: PCYT1A (106850387), PCYT1B (106855234).
3. CDP-choline => Phosphatidylcholine. CDP-choline + 1,2-Diacyl-sn-glycerol <=> CMP + Phosphatidylcholine (R01321, EC 2.7.8.2). Catalysed by diacylglycerol cholinephosphotransferase: CHPT1 (106853635); choline/ethanolamine phosphotransferase: CEPT1 (106862766).

[Reaction sequence 2]
1. Phosphatidylethanolamine => Phosphatidyl-N-methylethanolamine. S-Adenosyl-L-methionine + Phosphatidylethanolamine <=> S-Adenosyl-L-homocysteine + Phosphatidyl-N-methylethanolamine (R02056, EC 2.1.1.17). Catalysed by phosphatidylethanolamine/phosphatidyl-N-methylethanolamine N-methyltransferase: PEMT (106850035).
2. Phosphatidyl-N-methylethanolamine => Phosphatidyl-N-dimethylethanolamine. S-Adenosyl-L-methionine + Phosphatidyl-N-methylethanolamine <=> S-Adenosyl-L-homocysteine + Phosphatidyl-N-dimethylethanolamine (R03424, EC 2.1.1.71). Catalysed by phosphatidylethanolamine/phosphatidyl-N-methylethanolamine N-methyltransferase: PEMT.
3. Phosphatidyl-N-dimethylethanolamine => Phosphatidylcholine. S-Adenosyl-L-methionine + Phosphatidyl-N-dimethylethanolamine <=> S-Adenosyl-L-homocysteine + Phosphatidylcholine (R01320, EC 2.1.1.71). Catalysed by phosphatidylethanolamine/phosphatidyl-N-methylethanolamine N-methyltransferase: PEMT.

[Reaction sequence 3]
1. Ethanolamine => Ethanolamine phosphate. ATP + Ethanolamine <=> ADP + Ethanolamine phosphate (R01468, EC 2.7.1.82). Catalysed by ethanolamine kinase: ETNK2 (106851007), ETNK1 (106855462); choline/ethanolamine kinase: CHKA, CHKB.
2. Ethanolamine phosphate => CDP-ethanolamine. CTP + Ethanolamine phosphate <=> Diphosphate + CDP-ethanolamine (R02038, EC 2.7.7.14). Catalysed by ethanolamine-phosphate cytidylyltransferase: PCYT2 (106859935).
3. CDP-ethanolamine => Phosphatidylethanolamine. CDP-ethanolamine + 1,2-Diacyl-sn-glycerol <=> CMP + Phosphatidylethanolamine (R02057, EC 2.7.8.1). Catalysed by ethanolaminephosphotransferase: 106851966, SELENOI (106860389); choline/ethanolamine phosphotransferase: CEPT1.

[Reaction sequence 4 (genes listed for only part of it)]
1. Phosphatidate => CDP-diacylglycerol. CTP + Phosphatidate <=> Diphosphate + CDP-diacylglycerol (R01799, EC 2.7.7.41). Catalysed by phosphatidate cytidylyltransferase: CDS1 (106854860), CDS2 (106862861).
2. CDP-diacylglycerol => Phosphatidylserine. Reaction R01800. No gene is listed for this step.
3. Phosphatidylserine => Phosphatidylethanolamine. Phosphatidylserine <=> Phosphatidylethanolamine + CO2 (R02055, EC 4.1.1.65). Catalysed by phosphatidylserine decarboxylase: PISD (106864924).

[Further reactions]
  Choline => Acetylcholine. Acetyl-CoA + Choline <=> CoA + Acetylcholine (R01023, EC 2.3.1.6). Catalysed by choline O-acetyltransferase: CHAT (106854194).
  Acetylcholine => Choline. Acetylcholine + H2O <=> Choline + Acetate (R01026, EC 3.1.1.7). Catalysed by acetylcholinesterase: ACHE (106864293).
  Choline phosphate => Choline. Choline phosphate + H2O <=> Choline + Orthophosphate (R06871, EC 3.1.3.75). Catalysed by phosphoethanolamine/phosphocholine phosphatase: PHOSPHO1 (106861217).
  Phosphatidylcholine => Phosphatidate. Phosphatidylcholine + H2O <=> Phosphatidate + Choline (R01310, EC 3.1.4.4). Catalysed by phospholipase D1/2: PLD1 (106859639); phospholipase D3/4: PLD4 (106850502), PLD3 (106864563).
  Phosphatidate => 1,2-Diacyl-sn-glycerol. Phosphatidate + H2O <=> 1,2-Diacyl-sn-glycerol + Orthophosphate (R02239, EC 3.1.3.4). Catalysed by phospholipid phosphatase: PLPP3 (106849751), PLPP2 (106857143), PLPP1 (106859613); phosphatidate phosphatase LPIN: LPIN2 (106850155), LPIN3 (106857737), LPIN1 (106865102); diacylglycerol diphosphate phosphatase / phosphatidate phosphatase: PLPP4 (106859506), PLPP5 (106862055).
  1,2-Diacyl-sn-glycerol => Phosphatidate. ATP + 1,2-Diacyl-sn-glycerol <=> ADP + Phosphatidate (R02240, EC 2.7.1.107). Catalysed by diacylglycerol kinase (ATP): DGKG (106849647), DGKE (106854353), DGKD (106855119), DGKI (106856329), DGKZ (106856519), DGKQ (106860333), DGKK (106862154), DGKH (106862457), DGKB (106864759).
  Phosphatidylcholine => 1-Acyl-sn-glycero-3-phosphocholine. Phosphatidylcholine + H2O <=> 1-Acyl-sn-glycero-3-phosphocholine + Fatty acid (R01315, EC 3.1.1.4). Catalysed by secretory phospholipase A2: PROCA1 (106853332), PLA2G12A (106854415), 106854611, 106856387, PLA2G12B (106856707), PLA2G10 (106861682), PLA2G3 (106864801), PLA2G1B (106864903); phospholipase B1, membrane-associated: PLB1 (106853816); cytosolic phospholipase A2: 106848938, 106848939, 106848940, 106848941, 106848942, 106848955, 106848957, 106848958, PLA2G4F (106848992), PLA2G4A (106857928); calcium-independent phospholipase A2: PLA2G6 (106858570).
  1-Acyl-sn-glycero-3-phosphocholine => Phosphatidylcholine. Acyl-CoA + 1-Acyl-sn-glycero-3-phosphocholine <=> CoA + Phosphatidylcholine (R01318, EC 2.3.1.23). Catalysed by lysophosphatidylcholine acyltransferase / lyso-PAF acetyltransferase: LPCAT1 (106855659), LPCAT2 (106857188); lysophospholipid acyltransferase 5: LPCAT3 (106857863).
  Phosphatidylcholine => 1-Acyl-sn-glycero-3-phosphocholine. Phosphatidylcholine + Sterol <=> 1-Acyl-sn-glycero-3-phosphocholine + Steryl ester (R02114, EC 2.3.1.43). Catalysed by lecithin-cholesterol acyltransferase: LCAT (106855801).
  1-Acyl-sn-glycero-3-phosphocholine => sn-Glycero-3-phosphocholine. 1-Acyl-sn-glycero-3-phosphocholine + H2O <=> sn-Glycero-3-phosphocholine + Fatty acid (R02746, EC 3.1.1.5). Catalysed by lysophospholipase I: LYPLA1 (106856355); lysophospholipase III: PLA2G15 (106855855); phospholipase B1, membrane-associated: PLB1; lysophospholipid hydrolase: PNPLA7 (106855978), PNPLA6 (106862990).
  sn-Glycero-3-phosphocholine => sn-Glycerol 3-phosphate + Choline. sn-Glycero-3-phosphocholine + H2O <=> Choline + sn-Glycerol 3-phosphate (R01030, EC 3.1.4.2). Catalysed by glycerophosphocholine phosphodiesterase GPCPD1: GPCPD1 (106863243); glycerophosphocholine phosphodiesterase: GDPD5 (106862807).
  sn-Glycerol 3-phosphate <=> Glycerone phosphate. sn-Glycerol 3-phosphate + NAD+ <=> Glycerone phosphate + NADH + H+ (R00842, EC 1.1.1.8). Catalysed by glycerol-3-phosphate dehydrogenase (NAD+): 106850470, GPD1L (106857788), GPD1 (106863139).
  Glycerone phosphate => Acylglycerone phosphate. Acyl-CoA + Glycerone phosphate <=> CoA + Acylglycerone phosphate (R01013, EC 2.3.1.42). Catalysed by glyceronephosphate O-acyltransferase: GNPAT (106852634).
  1-Acyl-sn-glycerol 3-phosphate => Phosphatidate. Phosphatidate + CoA <=> 1-Acyl-sn-glycerol 3-phosphate + Acyl-CoA (R02241, EC 2.3.1.51). Catalysed by lysophosphatidate acyltransferase: AGPAT2 (106855417), 106856241, AGPAT1 (106858236), 106863343; lysocardiolipin and lysophospholipid acyltransferase: LCLAT1 (106853901); lysophospholipid acyltransferase 1/2: MBOAT1 (106854220), MBOAT2 (106865127); lysophosphatidic acid acyltransferase / lysophosphatidylinositol acyltransferase: AGPAT4 (106852995), AGPAT3 (106853502); lysophosphatidiate acyltransferase: AGPAT5 (106849100).
  sn-Glycerol 3-phosphate <=> Glycerone phosphate. sn-Glycerol 3-phosphate + FAD <=> Glycerone phosphate + FADH2 (R00848, EC 1.1.5.3). Catalysed by glycerol-3-phosphate dehydrogenase: GPD2 (106861926).
  sn-Glycerol 3-phosphate => 1-Acyl-sn-glycerol 3-phosphate. sn-Glycerol 3-phosphate + Acyl-CoA <=> 1-Acyl-sn-glycerol 3-phosphate + CoA (R00851, EC 2.3.1.15). Catalysed by glycerol-3-phosphate O-acyltransferase 1/2: GPAM (106850864), ELMOD3 (106862423); glycerol-3-phosphate O-acyltransferase 3/4: 106854826, 106854847, GPAT4 (106862066).
  CDP-glycerol => sn-Glycerol 3-phosphate. CDP-glycerol + H2O <=> CMP + sn-Glycerol 3-phosphate (R00855, EC 3.6.1.16). Catalysed by manganese-dependent ADP-ribose/CDP-alcohol diphosphatase: ADPRM (106859511).
  Phosphatidylcholine => Phosphatidylserine. Phosphatidylcholine + L-Serine <=> Phosphatidylserine + Choline (R07377). Catalysed by phosphatidylserine synthase 1: PTDSS1 (106855289).
  Phosphatidylserine => 2-Acyl-sn-glycero-3-phosphoserine. Phosphatidylserine + H2O <=> 2-Acyl-sn-glycero-3-phosphoserine + Fatty acid (R04034, EC 3.1.1.111). Catalysed by phosphatidylserine sn-1 acylhydrolase: PLA1A (106860836).
  2-Acyl-sn-glycero-3-phosphocholine => sn-Glycero-3-phosphocholine. 2-Acyl-sn-glycero-3-phosphocholine + H2O <=> sn-Glycero-3-phosphocholine + Fatty acid (R02747, EC 3.1.1.5). Catalysed by lysophospholipase II: LYPLA2 (106858767); phospholipase B1, membrane-associated: PLB1; lysophospholipid hydrolase: PNPLA7, PNPLA6.
  Phosphatidylethanolamine => Phosphatidate. Phosphatidylethanolamine + H2O <=> Ethanolamine + Phosphatidate (R02051, EC 3.1.4.4). Catalysed by phospholipase D1/2: PLD1; phospholipase D3/4: PLD4, PLD3.
  Phosphatidylethanolamine => Ethanolamine phosphate + 1,2-Diacyl-sn-glycerol. Phosphatidylethanolamine + H2O <=> 1,2-Diacyl-sn-glycerol + Ethanolamine phosphate (R02052, EC 3.1.4.62). Catalysed by sphingomyelin synthase / ceramide phosphoethanolamine synthase / phosphatidylethanolamine phospholipase C: SGMS2 (106854395), SGMS1 (106856716); ceramide phosphoethanolamine synthase / phosphatidylethanolamine phospholipase C: SAMD8 (106855347).
  Ethanolamine phosphate => Acetaldehyde. Ethanolamine phosphate + H2O <=> Acetaldehyde + Ammonia + Orthophosphate (R00748, EC 4.2.3.2). Catalysed by ethanolamine-phosphate phospho-lyase: ETNPPL (106854416).
  Ethanolamine phosphate => Ethanolamine. Ethanolamine phosphate + H2O <=> Ethanolamine + Orthophosphate (R06870, EC 3.1.3.75). Catalysed by phosphoethanolamine/phosphocholine phosphatase: PHOSPHO1.
  Phosphatidylethanolamine => 1-Acyl-sn-glycero-3-phosphoethanolamine. Phosphatidylethanolamine + H2O <=> 1-Acyl-sn-glycero-3-phosphoethanolamine + Fatty acid (R02053, EC 3.1.1.4). Catalysed by secretory phospholipase A2: PROCA1, PLA2G12A, 106854611, 106856387, PLA2G12B, PLA2G10, PLA2G3, PLA2G1B; phospholipase B1, membrane-associated: PLB1; cytosolic phospholipase A2: 106848938, 106848939, 106848940, 106848941, 106848942, 106848955, 106848957, 106848958, PLA2G4F, PLA2G4A; calcium-independent phospholipase A2: PLA2G6.
  1-Acyl-sn-glycero-3-phosphoethanolamine => sn-Glycero-3-phosphoethanolamine. 1-Acyl-sn-glycero-3-phosphoethanolamine + H2O <=> Fatty acid + sn-Glycero-3-phosphoethanolamine (R03416, EC 3.1.1.5). Catalysed by lysophospholipase I: LYPLA1; phospholipase B1, membrane-associated: PLB1; lysophospholipid hydrolase: PNPLA7, PNPLA6.
  sn-Glycero-3-phosphoethanolamine => Ethanolamine + sn-Glycerol 3-phosphate. sn-Glycero-3-phosphoethanolamine + H2O <=> Ethanolamine + sn-Glycerol 3-phosphate (R01470, EC 3.1.4.2). Catalysed by glycerophosphocholine phosphodiesterase GPCPD1: GPCPD1; glycerophosphocholine phosphodiesterase: GDPD5.
  1-Acyl-sn-glycero-3-phosphoethanolamine => Phosphatidylethanolamine. Phosphatidylethanolamine + CoA <=> 1-Acyl-sn-glycero-3-phosphoethanolamine + Acyl-CoA (R04480, EC 2.3.1.23). Catalysed by lysophospholipid acyltransferase 5: LPCAT3; lysophospholipid acyltransferase 1/2: MBOAT1, MBOAT2.
  2-Acyl-sn-glycero-3-phosphoethanolamine => sn-Glycero-3-phosphoethanolamine. 2-Acyl-sn-glycero-3-phosphoethanolamine + H2O <=> Fatty acid + sn-Glycero-3-phosphoethanolamine (R03417, EC 3.1.1.5). Catalysed by lysophospholipase II: LYPLA2; phospholipase B1, membrane-associated: PLB1; lysophospholipid hydrolase: PNPLA7, PNPLA6.
  Phosphatidylethanolamine => Phosphatidylserine. Phosphatidylethanolamine + L-Serine <=> Phosphatidylserine + Ethanolamine (R07376, EC 2.7.8.29). Catalysed by phosphatidylserine synthase 2: PTDSS2 (106854678).
  CDP-diacylglycerol => Phosphatidylglycerophosphate. CDP-diacylglycerol + sn-Glycerol 3-phosphate <=> CMP + Phosphatidylglycerophosphate (R01801, EC 2.7.8.5). Catalysed by CDP-diacylglycerol---glycerol-3-phosphate 3-phosphatidyltransferase: PGS1 (106859931).
  CDP-diacylglycerol + Phosphatidylglycerol => Cardiolipin. Phosphatidylglycerol + CDP-diacylglycerol <=> Cardiolipin + CMP (R02030, EC 2.7.8.41). Catalysed by cardiolipin synthase (CMP-forming): CRLS1 (106863251).
  Monolysocardiolipin => Cardiolipin. Acyl-CoA + Monolysocardiolipin <=> CoA + Cardiolipin (R09037, EC 2.3.1.-). Catalysed by lysocardiolipin and lysophospholipid acyltransferase: LCLAT1.
  1-Acylglycerophosphoinositol => 1-Phosphatidyl-D-myo-inositol. Acyl-CoA + 1-Acylglycerophosphoinositol <=> CoA + 1-Phosphatidyl-D-myo-inositol (R09034, EC 2.3.1.-). Catalysed by lysocardiolipin and lysophospholipid acyltransferase: LCLAT1; lysophospholipid acyltransferase 7: MBOAT7 (106863931); lysophosphatidic acid acyltransferase / lysophosphatidylinositol acyltransferase: AGPAT4, AGPAT3.
  1-Acyl-sn-glycero-3-phosphoserine => Phosphatidylserine. Acyl-CoA + 1-Acyl-sn-glycero-3-phosphoserine <=> CoA + Phosphatidylserine (R09035, EC 2.3.1.-). Catalysed by lysophospholipid acyltransferase 5: LPCAT3; lysophospholipid acyltransferase 1/2: MBOAT1, MBOAT2.
  1-Acyl-sn-glycero-3-phosphoglycerol => Phosphatidylglycerol. Acyl-CoA + 1-Acyl-sn-glycero-3-phosphoglycerol <=> CoA + Phosphatidylglycerol (R09036, EC 2.3.1.-). Catalysed by lysophosphatidylcholine acyltransferase / lyso-PAF acetyltransferase: LPCAT1, LPCAT2; lysocardiolipin and lysophospholipid acyltransferase: LCLAT1; lysophosphatidylglycerol acyltransferase 1: LPGAT1 (106853559).

This pathway is Glycerophospholipid metabolism - Sturnus vulgaris (common starling).
KEGG pathway svg00564
Class: Metabolism > Lipid metabolism

[Modules complete in this genome]
  Phosphatidylcholine (PC) biosynthesis, choline => PC (M00090)
  Phosphatidylcholine (PC) biosynthesis, PE => PC (M00091)
  Phosphatidylethanolamine (PE) biosynthesis, ethanolamine => PE (M00092)
